RNA processing > pre-mRNA splicing > U2-type-intron-specific major spliceosome > U2 small nuclear ribonucleoprotein particle (snRNP) > splicing factor 3B complex > component SF3B6
Trochodendron aralioides, MapMan bin assignment (PLAZA 5.0)

Identifier: 16.2.1.2.4.6
Parent bin: RNA processing > pre-mRNA splicing > U2-type-intron-specific major spliceosome > U2 small nuclear ribonucleoprotein particle (snRNP) > splicing factor 3B complex

Genes assigned to this bin (1):
- TAR633G2719
